Amine and polyamine biosynthesis

Organism: Citrullus lanatus
Source: Plant Reactome R-CLA-5096066; GO: amine biosynthetic process (GO:0009309)

Inferred computationally, by protein orthology, from the curated rice pathway; names of forms and residue numbers follow that pathway's proteins.

Parent pathway: Metabolism and regulation
Sub-pathways:
- Putrescine biosynthesis I
- Putrescine biosynthesis II
- Putrescine biosynthesis III
- Spermine biosynthesis
- Spermidine biosynthesis
- Allantoin degradation

Participating genes (sub-pathways included) (23): Cla001090, Cla001092, Cla004242, Cla004901, Cla005345, Cla007101, Cla008148, Cla009675, Cla010098, Cla016578, Cla016612, Cla018009, Cla018086, Cla018087, Cla018088, Cla018090, Cla019021, Cla019333, Cla019497, Cla021561, Cla022391, Cla022392, Cla022875